Glycerophospholipid metabolism in Erysipelatoclostridium ramosum ERR171271 (part 2 of 2)
Subsystem of AGORA2 Erysipelatoclostridium ramosum ERR171271, a genome-scale metabolic model of Erysipelatoclostridium ramosum ERR171271, version 2.01. It holds 166 reactions and 22 genes.

89. anteisoheptadecanoyl-phosphatidate cytidylyltransferase (DASYNAI17), EC 2.7.7.41
   CTP + proton + 1,2-dianteisoheptadecanoyl-sn-glycerol 3-phosphate (14-methyl-hexadecanoyl, anteiso-C17) => CDP-1,2-dianteisoheptadecanoylglycerol (14-methyl-hexadecanoyl, anteiso-C17) + Diphosphate  (cytosol)
   Genes: ERR171271.contigs.RAST.CDS.954

90. anteisoheptadecanoyl-CDPdiacylglycerolsn-glycerol-3-phosphate 3-phosphatidyltransferase (PGSAAI17), EC 2.7.8.5
   CDP-1,2-dianteisoheptadecanoylglycerol (14-methyl-hexadecanoyl, anteiso-C17) + Glycerol 3-phosphate => CMP + proton + Phosphatidylglycerophosphate (14-methyl-hexadecanoyl, anteiso-C17)  (cytosol)
   Genes: ERR171271.contigs.RAST.CDS.3223 or ERR171271.contigs.RAST.CDS.1911

91. anteisoheptadecanoyl-Phosphatidylglycerophosphate phosphohydrolase (PGPPAI17), EC 3.1.3.27
   Water + Phosphatidylglycerophosphate (14-methyl-hexadecanoyl, anteiso-C17) => Phosphatidylglycerol (14-methyl-hexadecanoyl, anteiso-C17) + hydrogenphosphate  (cytosol)
   Genes: ERR171271.contigs.RAST.CDS.3086 or ERR171271.contigs.RAST.CDS.1182

92. anteisoheptadecanoyl-CDPdiacylglycerol-serine O-phosphatidyltransferase (PSSAAI17), EC 2.7.8.8
   CDP-1,2-dianteisoheptadecanoylglycerol (14-methyl-hexadecanoyl, anteiso-C17) + L-serine => CMP + proton + Phosphatidylserine (14-methyl-hexadecanoyl, anteiso-C17)  (cytosol)
   Genes: ERR171271.contigs.RAST.CDS.1349

93. anteisoheptadecanoyl-phosphatidylserine decarboxylase (PSDAI17), EC 4.1.1.65
   proton + Phosphatidylserine (14-methyl-hexadecanoyl, anteiso-C17) => Carbon dioxide + Phosphatidylethanolamine (14-methyl-hexadecanoyl, anteiso-C17)  (cytosol)
   Genes: ERR171271.contigs.RAST.CDS.1348

94. isotetradecanoyl-glycerol-3-phosphate O-acyltransferase (G3PATI14), EC 2.3.1.15
   Glycerol 3-phosphate + proton + fa1coa,Iso-C14:0 CoA Isotetradecanoyl-CoA => 1-isotetradecanoyl-sn-glycerol 3-phosphate (12-methyl-tridecanoyl, iso-C14) + Coenzyme A  (cytosol)
   Genes: ERR171271.contigs.RAST.CDS.1030 and ERR171271.contigs.RAST.CDS.2321

95. isotetradecanoyl-1-acylglycerol-3-phosphate O-acyltransferase (ACOAAGPATI14), EC 2.3.1.51
   1-isotetradecanoyl-sn-glycerol 3-phosphate (12-methyl-tridecanoyl, iso-C14) + fa1coa,Iso-C14:0 CoA Isotetradecanoyl-CoA => Coenzyme A + proton + 1,2-diisotetradecanoyl-sn-glycerol 3-phosphate (12-methyl-tridecanoyl, iso-C14)  (cytosol)
   Genes: ERR171271.contigs.RAST.CDS.1978

96. isotetradecanoyl-phosphatidate cytidylyltransferase (DASYNI14), EC 2.7.7.41
   CTP + proton + 1,2-diisotetradecanoyl-sn-glycerol 3-phosphate (12-methyl-tridecanoyl, iso-C14) => CDP-1,2-diisotetradecanoylglycerol (12-methyl-tridecanoyl, iso-C14) + Diphosphate  (cytosol)
   Genes: ERR171271.contigs.RAST.CDS.954

97. isotetradecanoyl-CDPdiacylglycerolsn-glycerol-3-phosphate 3-phosphatidyltransferase (PGSAI14), EC 2.7.8.5
   CDP-1,2-diisotetradecanoylglycerol (12-methyl-tridecanoyl, iso-C14) + Glycerol 3-phosphate => CMP + proton + Phosphatidylglycerophosphate (12-methyltridecanoyl, iso-C14)  (cytosol)
   Genes: ERR171271.contigs.RAST.CDS.1911 or ERR171271.contigs.RAST.CDS.3223

98. isotetradecanoyl-Phosphatidylglycerophosphate phosphohydrolase (PGPPI14), EC 3.1.3.27
   Water + Phosphatidylglycerophosphate (12-methyltridecanoyl, iso-C14) => Phosphatidylglycerol (12-methyltridecanoyl, iso-C14) + hydrogenphosphate  (cytosol)
   Genes: ERR171271.contigs.RAST.CDS.3086 or ERR171271.contigs.RAST.CDS.1182

99. isotetradecanoyl-CDPdiacylglycerol-serine O-phosphatidyltransferase (PSSAI14), EC 2.7.8.8
   CDP-1,2-diisotetradecanoylglycerol (12-methyl-tridecanoyl, iso-C14) + L-serine => CMP + proton + Phosphatidylserine (12-methyl-tridecanoyl, iso-C14)  (cytosol)
   Genes: ERR171271.contigs.RAST.CDS.1349

100. isotetradecanoyl-phosphatidylserine decarboxylase (PSDI14), EC 4.1.1.65
   proton + Phosphatidylserine (12-methyl-tridecanoyl, iso-C14) => Carbon dioxide + Phosphatidylethanolamine (12-methyl-tridecanoyl, iso-C14)  (cytosol)
   Genes: ERR171271.contigs.RAST.CDS.1348

101. isopentadecanoyl-glycerol-3-phosphate O-acyltransferase (G3PATI15), EC 2.3.1.15
   Glycerol 3-phosphate + proton + fa3coa,Iso-C15:0 CoA Isopentadecanoyl-CoA => 1-isopentadecanoyl-sn-glycerol 3-phosphate (13-methyl-tetradecanoyl, iso-C15) + Coenzyme A  (cytosol)
   Genes: ERR171271.contigs.RAST.CDS.2321 and ERR171271.contigs.RAST.CDS.1030

102. isopentadecanoyl-1-acylglycerol-3-phosphate O-acyltransferase (ACOAAGPATI15), EC 2.3.1.51
   1-isopentadecanoyl-sn-glycerol 3-phosphate (13-methyl-tetradecanoyl, iso-C15) + fa3coa,Iso-C15:0 CoA Isopentadecanoyl-CoA => Coenzyme A + proton + 1,2-diisopentadecanoyl-sn-glycerol 3-phosphate (13-methyl-tetradecanoyl, iso-C15)  (cytosol)
   Genes: ERR171271.contigs.RAST.CDS.1978

103. isopentadecanoyl-phosphatidate cytidylyltransferase (DASYNI15), EC 2.7.7.41
   CTP + proton + 1,2-diisopentadecanoyl-sn-glycerol 3-phosphate (13-methyl-tetradecanoyl, iso-C15) => CDP-1,2-diisopentadecanoylglycerol (13-methyl-tetradecanoyl, iso-C15) + Diphosphate  (cytosol)
   Genes: ERR171271.contigs.RAST.CDS.954

104. isopentadecanoyl-CDPdiacylglycerolsn-glycerol-3-phosphate 3-phosphatidyltransferase (PGSAI15), EC 2.7.8.5
   CDP-1,2-diisopentadecanoylglycerol (13-methyl-tetradecanoyl, iso-C15) + Glycerol 3-phosphate => CMP + proton + Phosphatidylglycerophosphate (13-methyltetradecanoyl, iso-C15)  (cytosol)
   Genes: ERR171271.contigs.RAST.CDS.3223 or ERR171271.contigs.RAST.CDS.1911

105. isopentadecanoyl-Phosphatidylglycerophosphate phosphohydrolase (PGPPI15), EC 3.1.3.27
   Water + Phosphatidylglycerophosphate (13-methyltetradecanoyl, iso-C15) => Phosphatidylglycerol (13-methyltetradecanoyl, iso-C15) + hydrogenphosphate  (cytosol)
   Genes: ERR171271.contigs.RAST.CDS.3086 or ERR171271.contigs.RAST.CDS.1182

106. isopentadecanoyl-CDPdiacylglycerol-serine O-phosphatidyltransferase (PSSAI15), EC 2.7.8.8
   CDP-1,2-diisopentadecanoylglycerol (13-methyl-tetradecanoyl, iso-C15) + L-serine => CMP + proton + Phosphatidylserine (13-methyl-tetradecanoyl, iso-C15)  (cytosol)
   Genes: ERR171271.contigs.RAST.CDS.1349

107. isopentadecanoyl-phosphatidylserine decarboxylase (PSDI15), EC 4.1.1.65
   proton + Phosphatidylserine (13-methyl-tetradecanoyl, iso-C15) => Carbon dioxide + Phosphatidylethanolamine (13-methyl-tetradecanoyl, iso-C15)  (cytosol)
   Genes: ERR171271.contigs.RAST.CDS.1348

108. isohexadecanoyl-glycerol-3-phosphate O-acyltransferase (G3PATI16), EC 2.3.1.15
   Glycerol 3-phosphate + proton + fa6coa,Iso-C16:0 CoA Isohexadecanoyl-CoA => 1-isohexadecanoyl-sn-glycerol 3-phosphate (14-methyl-pentadecanoyl, iso-C16) + Coenzyme A  (cytosol)
   Genes: ERR171271.contigs.RAST.CDS.1030 and ERR171271.contigs.RAST.CDS.2321

109. isohexadecanoyl-1-acylglycerol-3-phosphate O-acyltransferase (ACOAAGPATI16), EC 2.3.1.51
   1-isohexadecanoyl-sn-glycerol 3-phosphate (14-methyl-pentadecanoyl, iso-C16) + fa6coa,Iso-C16:0 CoA Isohexadecanoyl-CoA => Coenzyme A + proton + 1,2-diisohexadecanoyl-sn-glycerol 3-phosphate (14-methyl-pentadecanoyl, iso-C16)  (cytosol)
   Genes: ERR171271.contigs.RAST.CDS.1978

110. isohexadecanoyl-phosphatidate cytidylyltransferase (DASYNI16), EC 2.7.7.41
   CTP + proton + 1,2-diisohexadecanoyl-sn-glycerol 3-phosphate (14-methyl-pentadecanoyl, iso-C16) => CDP-1,2-diisohexadecanoylglycerol (14-methyl-pentadecanoyl, iso-C16) + Diphosphate  (cytosol)
   Genes: ERR171271.contigs.RAST.CDS.954

111. isohexadecanoyl-CDPdiacylglycerolsn-glycerol-3-phosphate 3-phosphatidyltransferase (PGSAI16), EC 2.7.8.5
   CDP-1,2-diisohexadecanoylglycerol (14-methyl-pentadecanoyl, iso-C16) + Glycerol 3-phosphate => CMP + proton + Phosphatidylglycerophosphate (14-methylpentadecanoyl, iso-C16)  (cytosol)
   Genes: ERR171271.contigs.RAST.CDS.1911 or ERR171271.contigs.RAST.CDS.3223

112. isohexadecanoyl-Phosphatidylglycerophosphate phosphohydrolase (PGPPI16), EC 3.1.3.27
   Water + Phosphatidylglycerophosphate (14-methylpentadecanoyl, iso-C16) => Phosphatidylglycerol (14-methylpentadecanoyl, iso-C16) + hydrogenphosphate  (cytosol)
   Genes: ERR171271.contigs.RAST.CDS.1182 or ERR171271.contigs.RAST.CDS.3086

113. isohexadecanoyl-CDPdiacylglycerol-serine O-phosphatidyltransferase (PSSAI16), EC 2.7.8.8
   CDP-1,2-diisohexadecanoylglycerol (14-methyl-pentadecanoyl, iso-C16) + L-serine => CMP + proton + Phosphatidylserine (14-methyl-pentadecanoyl, iso-C16)  (cytosol)
   Genes: ERR171271.contigs.RAST.CDS.1349

114. isohexadecanoyl-phosphatidylserine decarboxylase (PSDI16), EC 4.1.1.65
   proton + Phosphatidylserine (14-methyl-pentadecanoyl, iso-C16) => Carbon dioxide + Phosphatidylethanolamine (14-methyl-pentadecanoyl, iso-C16)  (cytosol)
   Genes: ERR171271.contigs.RAST.CDS.1348

115. isoheptadecanoyl-glycerol-3-phosphate O-acyltransferase (G3PATI17), EC 2.3.1.15
   Glycerol 3-phosphate + fa11coa, Iso-C17:0 CoA Isoheptadecanoyl-CoA => 1-isoheptadecanoyl-sn-glycerol 3-phosphate (15-methyl-hexadecanoyl, iso-C17) + Coenzyme A  (cytosol)
   Genes: ERR171271.contigs.RAST.CDS.1030 and ERR171271.contigs.RAST.CDS.2321

116. isoheptadecanoyl-1-acylglycerol-3-phosphate O-acyltransferase (ACOAAGPATI17), EC 2.3.1.51
   1-isoheptadecanoyl-sn-glycerol 3-phosphate (15-methyl-hexadecanoyl, iso-C17) + fa11coa, Iso-C17:0 CoA Isoheptadecanoyl-CoA => Coenzyme A + 1,2-diisoheptadecanoyl-sn-glycerol 3-phosphate (15-methyl-hexadecanoyl, iso-C17)  (cytosol)
   Genes: ERR171271.contigs.RAST.CDS.1978

117. isoheptadecanoyl-phosphatidate cytidylyltransferase (DASYNI17), EC 2.7.7.41
   CTP + proton + 1,2-diisoheptadecanoyl-sn-glycerol 3-phosphate (15-methyl-hexadecanoyl, iso-C17) => CDP-1,2-diisoheptadecanoylglycerol (15-methyl-hexadecanoyl, iso-C17) + Diphosphate  (cytosol)
   Genes: ERR171271.contigs.RAST.CDS.954

118. isoheptadecanoyl-CDPdiacylglycerolsn-glycerol-3-phosphate 3-phosphatidyltransferase (PGSAI17), EC 2.7.8.5
   CDP-1,2-diisoheptadecanoylglycerol (15-methyl-hexadecanoyl, iso-C17) + Glycerol 3-phosphate => CMP + proton + Phosphatidylglycerophosphate (15-methyl-hexadecanoyl, iso-C17)  (cytosol)
   Genes: ERR171271.contigs.RAST.CDS.1911 or ERR171271.contigs.RAST.CDS.3223

119. isoheptadecanoyl-Phosphatidylglycerophosphate phosphohydrolase (PGPPI17), EC 3.1.3.27
   Water + Phosphatidylglycerophosphate (15-methyl-hexadecanoyl, iso-C17) => Phosphatidylglycerol (15-methyl-hexadecanoyl, iso-C17) + hydrogenphosphate  (cytosol)
   Genes: ERR171271.contigs.RAST.CDS.1182 or ERR171271.contigs.RAST.CDS.3086

120. isoheptadecanoyl-CDPdiacylglycerol-serine O-phosphatidyltransferase (PSSAI17), EC 2.7.8.8
   CDP-1,2-diisoheptadecanoylglycerol (15-methyl-hexadecanoyl, iso-C17) + L-serine => CMP + proton + Phosphatidylserine (15-methyl-hexadecanoyl, iso-C17)  (cytosol)
   Genes: ERR171271.contigs.RAST.CDS.1349

121. isoheptadecanoyl-phosphatidylserine decarboxylase (PSDI17), EC 4.1.1.65
   proton + Phosphatidylserine (15-methyl-hexadecanoyl, iso-C17) => Carbon dioxide + Phosphatidylethanolamine (15-methyl-hexadecanoyl, iso-C17)  (cytosol)
   Genes: ERR171271.contigs.RAST.CDS.1348

122. glycerol-3-phosphate cytidylyltransferase (G3PCT), EC 2.7.7.39
   CTP + Glycerol 3-phosphate + proton => CDPglycerol + Diphosphate  (cytosol)
   Genes: ERR171271.contigs.RAST.CDS.2141

123. Glycerol-3-Phosphate Dehydrogenase (NAD) (G3PD1), EC 1.1.1.94
   Glycerol 3-phosphate + Nicotinamide adenine dinucleotide <=> Dihydroxyacetone phosphate + proton + Nicotinamide adenine dinucleotide - reduced  (cytosol)
   Genes: ERR171271.contigs.RAST.CDS.3136

124. Alkaline Phosphatase (ALKP), EC 3.1.3.1
   Dihydroxyacetone phosphate + Water => glycerone + hydrogenphosphate  (cytosol)
   Genes: ERR171271.contigs.RAST.CDS.2855 or ERR171271.contigs.RAST.CDS.2969

125. glycerol-3-phosphate dehydrogenase (NADP) (G3PD2), EC 1.1.1.94
   Glycerol 3-phosphate + Nicotinamide adenine dinucleotide phosphate => Dihydroxyacetone phosphate + proton + Nicotinamide adenine dinucleotide phosphate - reduced  (cytosol)
   Genes: ERR171271.contigs.RAST.CDS.3136

126. Phosphatidylserine syntase (n-C14:0) (PSSA140), EC 2.7.8.8
   CDP-1,2-ditetradecanoylglycerol + L-serine => CMP + proton + phosphatidylserine (ditetradecanoyl, n-C14:0)  (cytosol)
   Genes: ERR171271.contigs.RAST.CDS.1349

127. Phosphatidylserine decarboxylase (n-C14:0) (PSD140), EC 4.1.1.65
   proton + phosphatidylserine (ditetradecanoyl, n-C14:0) => Carbon dioxide + phosphatidylethanolamine (ditetradecanoyl, n-C14:0)  (cytosol)
   Genes: ERR171271.contigs.RAST.CDS.1348

128. apolipoprotein N acyl transferase (APAT), EC 2.3.1.-
   Acetyl-CoA + Water + 2,3,4,5-Tetrahydrodipicolinate <=> N Acetyl L 2 amino 6 oxopimelate + Coenzyme A  (cytosol)
   Genes: ERR171271.contigs.RAST.CDS.3507

129. Glycerophosphodiester Phosphodiesterase (Glycerophosphocholine) (GPDDA1), EC 3.1.4.2, 3.1.4.46
   sn-Glycero-3-phosphocholine + Water => Choline + Glycerol 3-phosphate + proton  (cytosol)
   Genes: ERR171271.contigs.RAST.CDS.1156 or ERR171271.contigs.RAST.CDS.1322

130. Lysophospholipase L1 (2-acylglycerophosphoethanolamine, n-C12:0) (LPLIPAL1E120), EC 3.1.1.5
   1-Acyl-sn-glycero-3-phosphoethanolamine (n-C12:0) + Water => laurate + sn-Glycero-3-phosphoethanolamine + proton  (cytosol)
   Genes: ERR171271.contigs.RAST.CDS.1913 or ERR171271.contigs.RAST.CDS.3484

131. Glycerophosphodiester phosphodiesterase (Glycerophosphoethanolamine) (GPDDA2), EC 3.1.4.46
   sn-Glycero-3-phosphoethanolamine + Water => Ethanolamine + Glycerol 3-phosphate + proton  (cytosol)
   Genes: ERR171271.contigs.RAST.CDS.1156 or ERR171271.contigs.RAST.CDS.1322

132. Lysophospholipase L1 (2-acylglycerophosphoethanolamine, n-C14:0) (LPLIPAL1E140), EC 3.1.1.5
   1-Acyl-sn-glycero-3-phosphoethanolamine (n-C14:0) + Water => sn-Glycero-3-phosphoethanolamine + proton + tetradecanoate (n-C14:0)  (cytosol)
   Genes: ERR171271.contigs.RAST.CDS.3484 or ERR171271.contigs.RAST.CDS.1913

133. Lysophospholipase L1 (2-acylglycerophosphoethanolamine, n-C14:1) (LPLIPAL1E141), EC 3.1.1.5
   1-Acyl-sn-glycero-3-phosphoethanolamine (n-C14:1) + Water => sn-Glycero-3-phosphoethanolamine + proton + tetradecenoate (n-C14:1)  (cytosol)
   Genes: ERR171271.contigs.RAST.CDS.1913 or ERR171271.contigs.RAST.CDS.3484

134. Lysophospholipase L1 (2-acylglycerophosphoethanolamine, n-C16:0) (LPLIPAL1E160), EC 3.1.1.5
   1-Acyl-sn-glycero-3-phosphoethanolamine (n-C16:0) + Water => sn-Glycero-3-phosphoethanolamine + proton + Hexadecanoate (n-C16:0)  (cytosol)
   Genes: ERR171271.contigs.RAST.CDS.1913 or ERR171271.contigs.RAST.CDS.3484

135. Lysophospholipase L1 (2-acylglycerophosphoethanolamine, n-C16:1) (LPLIPAL1E161), EC 3.1.1.5
   1-Acyl-sn-glycero-3-phosphoethanolamine (n-C16:1) + Water => sn-Glycero-3-phosphoethanolamine + proton + Hexadecenoate (n-C16:1)  (cytosol)
   Genes: ERR171271.contigs.RAST.CDS.1913 or ERR171271.contigs.RAST.CDS.3484

136. Lysophospholipase L1 (2-acylglycerophosphoethanolamine, n-C18:0) (LPLIPAL1E180), EC 3.1.1.5
   1-Acyl-sn-glycero-3-phosphoethanolamine (n-C18:0) + Water => sn-Glycero-3-phosphoethanolamine + proton + octadecanoate (n-C18:0)  (cytosol)
   Genes: ERR171271.contigs.RAST.CDS.3484 or ERR171271.contigs.RAST.CDS.1913

137. Lysophospholipase L1 (2-acylglycerophosphoethanolamine, n-C18:1) (LPLIPAL1E181), EC 3.1.1.5
   1-Acyl-sn-glycero-3-phosphoethanolamine (n-C18:1) + Water => sn-Glycero-3-phosphoethanolamine + proton + octadecenoate (n-C18:1)  (cytosol)
   Genes: ERR171271.contigs.RAST.CDS.3484 or ERR171271.contigs.RAST.CDS.1913

138. Lysophospholipase L1 (2-acylglycerophosphoglycerol, n-C12:0) (LPLIPAL1G120), EC 3.1.1.5
   1-Acyl-sn-glycero-3-phosphoglycerol (n-C12:0) + Water => laurate + Glycerophosphoglycerol + proton  (cytosol)
   Genes: ERR171271.contigs.RAST.CDS.1913 or ERR171271.contigs.RAST.CDS.3484

139. Glycerophosphodiester phosphodiesterase (Glycerophosphoglycerol) (GPDDA4), EC 3.1.4.46
   Glycerophosphoglycerol + Water => Glycerol 3-phosphate + Glycerol + proton  (cytosol)
   Genes: ERR171271.contigs.RAST.CDS.1322 or ERR171271.contigs.RAST.CDS.1156

140. Lysophospholipase L1 (2-acylglycerophosphoglycerol, n-C14:0) (LPLIPAL1G140), EC 3.1.1.5
   1-Acyl-sn-glycero-3-phosphoglycerol (n-C14:0) + Water => Glycerophosphoglycerol + proton + tetradecanoate (n-C14:0)  (cytosol)
   Genes: ERR171271.contigs.RAST.CDS.3484 or ERR171271.contigs.RAST.CDS.1913

141. Lysophospholipase L1 (2-acylglycerophosphoglycerol, n-C14:1) (LPLIPAL1G141), EC 3.1.1.5
   1-Acyl-sn-glycero-3-phosphoglycerol (n-C14:1) + Water => Glycerophosphoglycerol + proton + tetradecenoate (n-C14:1)  (cytosol)
   Genes: ERR171271.contigs.RAST.CDS.1913 or ERR171271.contigs.RAST.CDS.3484

142. Lysophospholipase L1 (2-acylglycerophosphoglycerol, n-C16:0) (LPLIPAL1G160), EC 3.1.1.5
   1-Acyl-sn-glycero-3-phosphoglycerol (n-C16:0) + Water => Glycerophosphoglycerol + proton + Hexadecanoate (n-C16:0)  (cytosol)
   Genes: ERR171271.contigs.RAST.CDS.1913 or ERR171271.contigs.RAST.CDS.3484

143. Lysophospholipase L1 (2-acylglycerophosphoglycerol, n-C16:1) (LPLIPAL1G161), EC 3.1.1.5
   1-Acyl-sn-glycero-3-phosphoglycerol (n-C16:1) + Water => Glycerophosphoglycerol + proton + Hexadecenoate (n-C16:1)  (cytosol)
   Genes: ERR171271.contigs.RAST.CDS.1913 or ERR171271.contigs.RAST.CDS.3484

144. Lysophospholipase L1 (2-acylglycerophosphoglycerol, n-C18:0) (LPLIPAL1G180), EC 3.1.1.5
   1-Acyl-sn-glycero-3-phosphoglycerol (n-C18:0) + Water => Glycerophosphoglycerol + proton + octadecanoate (n-C18:0)  (cytosol)
   Genes: ERR171271.contigs.RAST.CDS.1913 or ERR171271.contigs.RAST.CDS.3484

145. Lysophospholipase L1 (2-acylglycerophosphoglycerol, n-C18:1) (LPLIPAL1G181), EC 3.1.1.5
   1-Acyl-sn-glycero-3-phosphoglycerol (n-C18:1) + Water => Glycerophosphoglycerol + proton + octadecenoate (n-C18:1)  (cytosol)
   Genes: ERR171271.contigs.RAST.CDS.1913 or ERR171271.contigs.RAST.CDS.3484

146. Lysophospholipase L2 (2-acylglycerophosphotidate, n-C12:0) (LPLIPAL2A120), EC 3.1.1.5
   2-dodecanoyl-sn-glycerol 3-phosphate + Water => laurate + Glycerol 3-phosphate + 2 proton  (cytosol)
   Genes: ERR171271.contigs.RAST.CDS.3484 or ERR171271.contigs.RAST.CDS.1913

147. Lysophospholipase L2 (2-acylglycerophosphotidate, n-C14:0) (LPLIPAL2A140), EC 3.1.1.5
   2-tetradecanoyl-sn-glycerol 3-phosphate + Water => Glycerol 3-phosphate + 2 proton + tetradecanoate (n-C14:0)  (cytosol)
   Genes: ERR171271.contigs.RAST.CDS.3484 or ERR171271.contigs.RAST.CDS.1913

148. Lysophospholipase L2 (2-acylglycerophosphotidate, n-C14:1) (LPLIPAL2A141), EC 3.1.1.5
   2-tetradec-7-enoyl-sn-glycerol 3-phosphate + Water => Glycerol 3-phosphate + 2 proton + tetradecenoate (n-C14:1)  (cytosol)
   Genes: ERR171271.contigs.RAST.CDS.1913 or ERR171271.contigs.RAST.CDS.3484

149. Lysophospholipase L2 (2-acylglycerophosphotidate, n-C16:0) (LPLIPAL2A160), EC 3.1.1.5
   2-hexadecanoyl-sn-glycerol 3-phosphate + Water => Glycerol 3-phosphate + 2 proton + Hexadecanoate (n-C16:0)  (cytosol)
   Genes: ERR171271.contigs.RAST.CDS.1913 or ERR171271.contigs.RAST.CDS.3484

150. Lysophospholipase L2 (2-acylglycerophosphotidate, n-C16:1) (LPLIPAL2A161), EC 3.1.1.5
   2-hexadec-9-enoyl-sn-glycerol 3-phosphate + Water => Glycerol 3-phosphate + 2 proton + Hexadecenoate (n-C16:1)  (cytosol)
   Genes: ERR171271.contigs.RAST.CDS.1913 or ERR171271.contigs.RAST.CDS.3484

151. Lysophospholipase L2 (2-acylglycerophosphotidate, n-C18:0) (LPLIPAL2A180), EC 3.1.1.5
   2-octadecanoyl-sn-glycerol 3-phosphate + Water => Glycerol 3-phosphate + 2 proton + octadecanoate (n-C18:0)  (cytosol)
   Genes: ERR171271.contigs.RAST.CDS.1913 or ERR171271.contigs.RAST.CDS.3484

152. Lysophospholipase L2 (2-acylglycerophosphotidate, n-C18:1) (LPLIPAL2A181), EC 3.1.1.5
   2-octadec-11-enoyl-sn-glycerol 3-phosphate + Water => Glycerol 3-phosphate + 2 proton + octadecenoate (n-C18:1)  (cytosol)
   Genes: ERR171271.contigs.RAST.CDS.3484 or ERR171271.contigs.RAST.CDS.1913

153. Lysophospholipase L2 (2-acylglycerophosphoethanolamine, n-C12:0) (LPLIPAL2E120), EC 3.1.1.5
   2-Acyl-sn-glycero-3-phosphoethanolamine (n-C12:0) + Water => laurate + sn-Glycero-3-phosphoethanolamine + proton  (cytosol)
   Genes: ERR171271.contigs.RAST.CDS.3484 or ERR171271.contigs.RAST.CDS.1913

154. Lysophospholipase L2 (2-acylglycerophosphoethanolamine, n-C14:0) (LPLIPAL2E140), EC 3.1.1.5
   2-Acyl-sn-glycero-3-phosphoethanolamine (n-C14:0) + Water => sn-Glycero-3-phosphoethanolamine + proton + tetradecanoate (n-C14:0)  (cytosol)
   Genes: ERR171271.contigs.RAST.CDS.1913 or ERR171271.contigs.RAST.CDS.3484

155. Lysophospholipase L2 (2-acylglycerophosphoethanolamine, n-C14:1) (LPLIPAL2E141), EC 3.1.1.5
   2-Acyl-sn-glycero-3-phosphoethanolamine (n-C14:1) + Water => sn-Glycero-3-phosphoethanolamine + proton + tetradecenoate (n-C14:1)  (cytosol)
   Genes: ERR171271.contigs.RAST.CDS.1913 or ERR171271.contigs.RAST.CDS.3484

156. Lysophospholipase L2 (2-acylglycerophosphoethanolamine, n-C16:0) (LPLIPAL2E160), EC 3.1.1.5
   2-Acyl-sn-glycero-3-phosphoethanolamine (n-C16:0) + Water => sn-Glycero-3-phosphoethanolamine + proton + Hexadecanoate (n-C16:0)  (cytosol)
   Genes: ERR171271.contigs.RAST.CDS.3484 or ERR171271.contigs.RAST.CDS.1913

157. Lysophospholipase L2 (2-acylglycerophosphoethanolamine, n-C16:1) (LPLIPAL2E161), EC 3.1.1.5
   2-Acyl-sn-glycero-3-phosphoethanolamine (n-C16:1) + Water => sn-Glycero-3-phosphoethanolamine + proton + Hexadecenoate (n-C16:1)  (cytosol)
   Genes: ERR171271.contigs.RAST.CDS.1913 or ERR171271.contigs.RAST.CDS.3484

158. Lysophospholipase L2 (2-acylglycerophosphoethanolamine, n-C18:0) (LPLIPAL2E180), EC 3.1.1.5
   2-Acyl-sn-glycero-3-phosphoethanolamine (n-C18:0) + Water => sn-Glycero-3-phosphoethanolamine + proton + octadecanoate (n-C18:0)  (cytosol)
   Genes: ERR171271.contigs.RAST.CDS.1913 or ERR171271.contigs.RAST.CDS.3484

159. Lysophospholipase L2 (2-acylglycerophosphoethanolamine, n-C18:1) (LPLIPAL2E181), EC 3.1.1.5
   2-Acyl-sn-glycero-3-phosphoethanolamine (n-C18:1) + Water => sn-Glycero-3-phosphoethanolamine + proton + octadecenoate (n-C18:1)  (cytosol)
   Genes: ERR171271.contigs.RAST.CDS.3484 or ERR171271.contigs.RAST.CDS.1913

160. Lysophospholipase L2 (2-acylglycerophosphoglycerol, n-C12:0) (LPLIPAL2G120), EC 3.1.1.5
   2-Acyl-sn-glycero-3-phosphoglycerol (n-C12:0) + Water => laurate + Glycerophosphoglycerol + proton  (cytosol)
   Genes: ERR171271.contigs.RAST.CDS.3484 or ERR171271.contigs.RAST.CDS.1913

161. Lysophospholipase L2 (2-acylglycerophosphoglycerol, n-C14:0) (LPLIPAL2G140), EC 3.1.1.5
   2-Acyl-sn-glycero-3-phosphoglycerol (n-C14:0) + Water => Glycerophosphoglycerol + proton + tetradecanoate (n-C14:0)  (cytosol)
   Genes: ERR171271.contigs.RAST.CDS.3484 or ERR171271.contigs.RAST.CDS.1913

162. Lysophospholipase L2 (2-acylglycerophosphoglycerol, n-C14:1) (LPLIPAL2G141), EC 3.1.1.5
   2-Acyl-sn-glycero-3-phosphoglycerol (n-C14:1) + Water => Glycerophosphoglycerol + proton + tetradecenoate (n-C14:1)  (cytosol)
   Genes: ERR171271.contigs.RAST.CDS.1913 or ERR171271.contigs.RAST.CDS.3484

163. Lysophospholipase L2 (2-acylglycerophosphoglycerol, n-C16:0) (LPLIPAL2G160), EC 3.1.1.5
   2-Acyl-sn-glycero-3-phosphoglycerol (n-C16:0) + Water => Glycerophosphoglycerol + proton + Hexadecanoate (n-C16:0)  (cytosol)
   Genes: ERR171271.contigs.RAST.CDS.3484 or ERR171271.contigs.RAST.CDS.1913

164. Lysophospholipase L2 (2-acylglycerophosphoglycerol, n-C16:1) (LPLIPAL2G161), EC 3.1.1.5
   2-Acyl-sn-glycero-3-phosphoglycerol (n-C16:1) + Water => Glycerophosphoglycerol + proton + Hexadecenoate (n-C16:1)  (cytosol)
   Genes: ERR171271.contigs.RAST.CDS.1913 or ERR171271.contigs.RAST.CDS.3484

165. Lysophospholipase L2 (2-acylglycerophosphoglycerol, n-C18:0) (LPLIPAL2G180), EC 3.1.1.5
   2-Acyl-sn-glycero-3-phosphoglycerol (n-C18:0) + Water => Glycerophosphoglycerol + proton + octadecanoate (n-C18:0)  (cytosol)
   Genes: ERR171271.contigs.RAST.CDS.3484 or ERR171271.contigs.RAST.CDS.1913

166. Lysophospholipase L2 (2-acylglycerophosphoglycerol, n-C18:1) (LPLIPAL2G181), EC 3.1.1.5
   2-Acyl-sn-glycero-3-phosphoglycerol (n-C18:1) + Water => Glycerophosphoglycerol + proton + octadecenoate (n-C18:1)  (cytosol)
   Genes: ERR171271.contigs.RAST.CDS.3484 or ERR171271.contigs.RAST.CDS.1913